7,8-dihydroneopterin triphosphate biosynthesis in Amycolatopsis suaedae

Class: Cofactor biosynthesis. Proteins placed by automatic annotation (unreviewed entries).

Sub-pathway: 7,8-dihydroneopterin triphosphate from GTP
Step 1 of 1: GTP cyclohydrolase I (EC 3.5.4.16). Genes: folE (EWH70_21995, A0A4Q7J771), folE (EWH70_06895, A0A4Q7JBF4)
  GTP + H2O = 7,8-dihydroneopterin 3'-triphosphate + formate + H(+) [RHEA:17473]
